Urea cycle in Uncinocarpus reesii 1704

Class: Nitrogen metabolism. Proteins placed by automatic annotation (unreviewed entries).

Sub-pathway: L-ornithine and urea from L-arginine
Step 1 of 1: arginase (EC 3.5.3.1). Genes: UREG_07442 (C4JZ41)
  L-arginine + H2O = urea + L-ornithine [RHEA:20569]
